Vitamin B12 metabolism in Paeniclostridium sordellii R32977
Subsystem of AGORA2 Paeniclostridium sordellii R32977, a genome-scale metabolic model of Paeniclostridium sordellii R32977, version 2.01. It holds 23 reactions and 12 genes.
Reactions are grouped by the subsystem they have in other AGORA2 strains.

reaction | equation | compartment | EC | gene rule | PMID
adenosylcobyric acid synthase (glutamine-hydrolysing) | Adenosyl cobyrinate diamide + 4 ATP + 4 L-glutamine + 4 H2O => adenosyl-cobyric acid + 4 ADP + 4 L-glutamate + 4 H+ + 4 phosphate | cytoplasm | 6.3.5.10 | Paeniclostridium_sordellii_R32977__.RAST.CDS.1112 | -
adenosylcobinamide-phosphate synthase | adenosyl-cobyric acid + 1-Aminopropan-2-ol + ATP => Adenosyl cobinamide + ADP + H+ + phosphate | cytoplasm | 6.3.1.10 | Paeniclostridium_sordellii_R32977__.RAST.CDS.1110 | -
Adenosyl cobinamide kinase | Adenosyl cobinamide + ATP => Adenosyl cobinamide phosphate + ADP + H+ | cytoplasm | 2.7.1.156 | Paeniclostridium_sordellii_R32977__.RAST.CDS.1115 | -
Adenosyl cobinamide phosphate guanyltransferase | Adenosyl cobinamide phosphate + GTP + H+ => Adenosine-GDP-cobinamide + Diphosphate | cytoplasm | 2.7.1.156 | Paeniclostridium_sordellii_R32977__.RAST.CDS.1115 | -
Adenosylcobalamin 5-phosphate synthase | Adenosine-GDP-cobinamide + N1-(alpha-D-ribosyl)-5,6-dimethylbenzimidazole => Adenosylcobalamin + GMP + H+ | cytoplasm | 3.1.3.73 | Paeniclostridium_sordellii_R32977__.RAST.CDS.1114 | -
Adenosyl cobinamide kinase (GTP) | Adenosyl cobinamide + GTP => Adenosyl cobinamide phosphate + GDP + H+ | cytoplasm | 2.7.1.156 | Paeniclostridium_sordellii_R32977__.RAST.CDS.1115 | -
Cobinamide adenyltransferase | ATP + Cobinamide + H+ <=> Adenosyl cobinamide + triphosphate(5-) | cytoplasm | 2.5.1.17 | - | -
adenosylcobinamide-phosphate synthase | adenosyl-cobyric acid + D-1-Aminopropan-2-ol O-phosphate + ATP => Adenosyl cobinamide phosphate + ADP + H+ + phosphate | cytoplasm | 6.3.1.10 | Paeniclostridium_sordellii_R32977__.RAST.CDS.1110 | -
precorrin-8X methylmutase | cobalt-precorrin 8 <=> Cobyrinate | cytoplasm | 5.4.1.2 | Paeniclostridium_sordellii_R32977__.RAST.CDS.1107 | -
Oxygen Independent coproporphyrinogen-III oxidase | 2 S-Adenosyl-L-methionine + Coproporphyrinogen III => 2 CO2 + 2 5-Deoxyadenosine + 2 L-methionine + Protoporphyrinogen IX | cytoplasm | 1.3.99.22 | - | -
precorrin-3B C17-methyltransferase | S-Adenosyl-L-methionine + Precorrin 3B => S-Adenosyl-L-homocysteine + 3 H+ + Precorrin 4 | cytoplasm | 2.1.1.131 | Paeniclostridium_sordellii_R32977__.RAST.CDS.1101 | -
S adenosyl L methionine precorrin 1 C methyltransferase | S-Adenosyl-L-methionine + Precorrin 1 <=> S-Adenosyl-L-homocysteine + dihydrosirohydrochlorin | cytoplasm | - | Paeniclostridium_sordellii_R32977__.RAST.CDS.1095 | -
S adenosyl L methionine uroporphyrinogen III C methyltransferase | S-Adenosyl-L-methionine + Uroporphyrinogen III <=> S-Adenosyl-L-homocysteine + H+ + Precorrin 1 | cytoplasm | - | Paeniclostridium_sordellii_R32977__.RAST.CDS.1095 | -
precorrin-2 C20-methyltransferase | S-Adenosyl-L-methionine + dihydrosirohydrochlorin => S-Adenosyl-L-homocysteine + H+ + Precorrin 3 A | cytoplasm | 2.1.1.130 | Paeniclostridium_sordellii_R32977__.RAST.CDS.1098 | -
precorrin-4 C11-methyltransferase | S-Adenosyl-L-methionine + Precorrin 4 => S-Adenosyl-L-homocysteine + H+ + Precorrin 5 | cytoplasm | 2.1.1.133 | Paeniclostridium_sordellii_R32977__.RAST.CDS.1103 | -
precorrin-8X methylmutase | H+ + Precorrin 8 => Hydrogenobyrinate | cytoplasm | 5.4.1.2 | Paeniclostridium_sordellii_R32977__.RAST.CDS.1107 | -
alpha-ribazole 5-phosphate phosphatase | N1-(5-Phospho-alpha-D-ribosyl)-5,6-dimethylbenzimidazole + H2O => phosphate + N1-(alpha-D-ribosyl)-5,6-dimethylbenzimidazole | cytoplasm | 3.1.3.- | Paeniclostridium_sordellii_R32977__.RAST.CDS.1113 | -
sirohydrochlorin cobaltochelatase, irreversible | Co2+ + sirohydrochlorin => cobalt-precorrin 2 + H+ | cytoplasm | 4.99.1.3 | Paeniclostridium_sordellii_R32977__.RAST.CDS.1099 | -
precorrin-2 C20-methyltransferase | S-Adenosyl-L-methionine + cobalt-precorrin 2 => S-Adenosyl-L-homocysteine + cobalt-precorrin 3 + H+ | cytoplasm | 2.1.1.130 | Paeniclostridium_sordellii_R32977__.RAST.CDS.1098 | -
precorrin-3B C17-methyltransferase | S-Adenosyl-L-methionine + cobalt-precorrin 3 => S-Adenosyl-L-homocysteine + cobalt-precorrin 4 | cytoplasm | 2.1.1.131 | Paeniclostridium_sordellii_R32977__.RAST.CDS.1101 | -
precorrin-4 C11-methyltransferase | S-Adenosyl-L-methionine + cobalt-precorrin 4 => S-Adenosyl-L-homocysteine + cobalt-precorrin 5 + H+ | cytoplasm | 2.1.1.133 | Paeniclostridium_sordellii_R32977__.RAST.CDS.1103 | -
sirohydrochlorin ferrochelatase | Fe2+ + sirohydrochlorin => 3 H+ + Siroheme | cytoplasm | 2.1.1.107, 1.3.1.76, 4.99.1.4 | Paeniclostridium_sordellii_R32977__.RAST.CDS.1099 | -
threonine-phosphate decarboxylase | H+ + L-Threonine O-3-phosphate => D-1-Aminopropan-2-ol O-phosphate + CO2 | cytoplasm | 4.1.1.81 | Paeniclostridium_sordellii_R32977__.RAST.CDS.1109 | -

Genes: Paeniclostridium_sordellii_R32977__.RAST.CDS.1115, Paeniclostridium_sordellii_R32977__.RAST.CDS.1110, Paeniclostridium_sordellii_R32977__.RAST.CDS.1112, Paeniclostridium_sordellii_R32977__.RAST.CDS.1114, Paeniclostridium_sordellii_R32977__.RAST.CDS.1098, Paeniclostridium_sordellii_R32977__.RAST.CDS.1101, Paeniclostridium_sordellii_R32977__.RAST.CDS.1103, Paeniclostridium_sordellii_R32977__.RAST.CDS.1107, Paeniclostridium_sordellii_R32977__.RAST.CDS.1095, Paeniclostridium_sordellii_R32977__.RAST.CDS.1113, Paeniclostridium_sordellii_R32977__.RAST.CDS.1099, Paeniclostridium_sordellii_R32977__.RAST.CDS.1109